Protein modification > phosphorylation > CMGC protein kinase superfamily > CDK protein kinase families
Triticum dicoccoides, MapMan bin assignment (PLAZA 5.0)

Identifier: 18.4.3.1
Parent bin: Protein modification > phosphorylation > CMGC protein kinase superfamily
Child terms with annotated genes: Protein modification > phosphorylation > CMGC protein kinase superfamily > CDK protein kinase families > protein kinase (CDKA) (4); Protein modification > phosphorylation > CMGC protein kinase superfamily > CDK protein kinase families > protein kinase (CDKB) (6); Protein modification > phosphorylation > CMGC protein kinase superfamily > CDK protein kinase families > protein kinase (CDKC) (4); Protein modification > phosphorylation > CMGC protein kinase superfamily > CDK protein kinase families > protein kinase (CDKD/CDK7) (2); Protein modification > phosphorylation > CMGC protein kinase superfamily > CDK protein kinase families > protein kinase (CDKE/CDK8) (2); Protein modification > phosphorylation > CMGC protein kinase superfamily > CDK protein kinase families > protein kinase (CDKF/CDK20) (2); Protein modification > phosphorylation > CMGC protein kinase superfamily > CDK protein kinase families > protein kinase (CDKG) (4); Protein modification > phosphorylation > CMGC protein kinase superfamily > CDK protein kinase families > protein kinase (CDK9) (18)

Protein modification > phosphorylation > CMGC protein kinase superfamily > CDK protein kinase families > protein kinase (CDKA) (4):
- LOC119322946 (cyclin-dependent kinase A-2)
- LOC119292091 (cyclin-dependent kinase A-1-like)
- LOC119304173 (cyclin-dependent kinase A-1)
- LOC119314733 (cyclin-dependent kinase A-2-like)

Protein modification > phosphorylation > CMGC protein kinase superfamily > CDK protein kinase families > protein kinase (CDKB) (6):
LOC119286253, LOC119295521, LOC119308448, LOC119330284, LOC119338019, TRIDC5AG024390

Protein modification > phosphorylation > CMGC protein kinase superfamily > CDK protein kinase families > protein kinase (CDKC) (4):
LOC119341679, TRIDC1AG036670, TRIDC3AG070960, TRIDC3BG080970

Protein modification > phosphorylation > CMGC protein kinase superfamily > CDK protein kinase families > protein kinase (CDKD/CDK7) (2):
LOC119278066, LOC119341901

Protein modification > phosphorylation > CMGC protein kinase superfamily > CDK protein kinase families > protein kinase (CDKE/CDK8) (2):
- LOC119273834 (cyclin-dependent kinase E-1)
- LOC119337912 (cyclin-dependent kinase E-1)

Protein modification > phosphorylation > CMGC protein kinase superfamily > CDK protein kinase families > protein kinase (CDKF/CDK20) (2):
LOC119329286 LOC119337261

Protein modification > phosphorylation > CMGC protein kinase superfamily > CDK protein kinase families > protein kinase (CDKG) (4):
LOC119317025 LOC119323126 LOC119364696 TRIDC2AG050100

Protein modification > phosphorylation > CMGC protein kinase superfamily > CDK protein kinase families > protein kinase (CDK9) (18):
- TRIDC2AG023320
- LOC119286566 (probable serine/threonine-protein kinase At1g54610)
- TRIDC2BG017360
- TRIDC4AG020760
- TRIDC3AG017140
- TRIDC7BG036220
- LOC119324519 (probable serine/threonine-protein kinase At1g54610)
- TRIDC6AG028700
- TRIDC5AG011530
- TRIDC5BG013450
- TRIDC4BG027940
- TRIDC7AG044780
- LOC119295201 (probable serine/threonine-protein kinase At1g54610)
- TRIDC2AG014360
- TRIDC3BG069730
- LOC119275367 (probable serine/threonine-protein kinase At1g54610)
- LOC119300721 (probable serine/threonine-protein kinase At1g54610)
- LOC119363122 (protein IMPAIRED IN BABA-INDUCED STERILITY 1-like)
